A KEGG organism pathway
Organism: Algibacter luteus (Prokaryotes > Bacteria > Bacteroidota > Algibacter)
The steps and any description are KEGG's general ones. This genome's genes are matched to them by orthology.
Only part of this genome's gene assignments is listed here.

[Reaction sequence 1]
Step 1: Tetrahydrofolate <=> 5,10-Methylenetetrahydrofolate. 5,10-Methylenetetrahydrofolate + Glycine + H2O <=> Tetrahydrofolate + L-Serine (R00945, EC 2.1.2.1). Catalysed by glycine hydroxymethyltransferase: glyA (O5O44_08530).
Step 2: 5,10-Methylenetetrahydrofolate <=> 5,10-Methenyltetrahydrofolate. 5,10-Methylenetetrahydrofolate + NADP+ <=> 5,10-Methenyltetrahydrofolate + NADPH (R01220, EC 1.5.1.5). Catalysed by methylenetetrahydrofolate dehydrogenase (NADP+) / methenyltetrahydrofolate cyclohydrolase: folD (O5O44_04315).
Step 3: 5,10-Methenyltetrahydrofolate <=> 10-Formyltetrahydrofolate. 5,10-Methenyltetrahydrofolate + H2O <=> 10-Formyltetrahydrofolate + H+ (R01655, EC 3.5.4.9). Catalysed by methylenetetrahydrofolate dehydrogenase (NADP+) / methenyltetrahydrofolate cyclohydrolase: folD.
Step 4: 10-Formyltetrahydrofolate <=> Tetrahydrofolate. Tetrahydrofolate + Formate + ATP <=> ADP + Orthophosphate + 10-Formyltetrahydrofolate (R00943, EC 6.3.4.3). Catalysed by formate--tetrahydrofolate ligase: O5O44_12020.

[Reaction sequence 2 (genes listed for only part of it)]
Step 1: L-Methionine => S-Adenosyl-L-methionine. Orthophosphate + Diphosphate + S-Adenosyl-L-methionine <=> ATP + L-Methionine + H2O (R00177, EC 2.5.1.6). Catalysed by S-adenosylmethionine synthetase: metK (O5O44_15910).
Step 2: S-Adenosyl-L-methionine => S-Adenosyl-L-homocysteine. Reaction R04858.
Step 3: S-Adenosyl-L-homocysteine => L-Homocysteine. S-Adenosyl-L-homocysteine + H2O <=> Adenosine + L-Homocysteine (R00192, EC 3.13.2.1). Catalysed by adenosylhomocysteinase: ahcY (O5O44_02835).
Step 4: L-Serine + L-Homocysteine => L-Cystathionine. L-Serine + L-Homocysteine <=> L-Cystathionine + H2O (R01290, EC 4.2.1.22). Catalysed by cystathionine beta-synthase: O5O44_05435, O5O44_09885.

[Further reactions]
  5-Methyltetrahydrofolate <=> Tetrahydrofolate. 5-Methyltetrahydrofolate + L-Homocysteine <=> Tetrahydrofolate + L-Methionine (R00946, EC 2.1.1.13). Catalysed by 5-methyltetrahydrofolate--homocysteine methyltransferase: metH (O5O44_15665), O5O44_15670.
  Tetrahydrofolate <=> 5,10-Methylenetetrahydrofolate. [Protein]-S8-aminomethyldihydrolipoyllysine + Tetrahydrofolate <=> Dihydrolipoylprotein + 5,10-Methylenetetrahydrofolate + Ammonia (R04125, EC 2.1.2.10). Catalysed by glycine cleavage system T protein (aminomethyltransferase): gcvT (O5O44_09115).
  5,10-Methylenetetrahydrofolate <=> Dihydrofolate. dUMP + 5,10-Methylenetetrahydrofolate <=> Dihydrofolate + dTMP (R02101, EC 2.1.1.45). Catalysed by thymidylate synthase: O5O44_15950.
  Dihydrofolate <=> Tetrahydrofolate. Tetrahydrofolate + NAD+ <=> Dihydrofolate + NADH + H+ (R00936, EC 1.5.1.3). Catalysed by dihydrofolate reductase: O5O44_15960.
  Dihydrofolate <=> Tetrahydrofolate. Tetrahydrofolate + NADP+ <=> Dihydrofolate + NADPH + H+ (R00939, EC 1.5.1.3). Catalysed by dihydrofolate reductase: O5O44_15960.
  5,10-Methylenetetrahydrofolate => 5-Methyltetrahydrofolate. 5-Methyltetrahydrofolate + NAD+ <=> 5,10-Methylenetetrahydrofolate + NADH + H+ (R07168, EC 1.5.1.54). Catalysed by methylenetetrahydrofolate reductase (NADH): metF (O5O44_15655).
  5,10-Methenyltetrahydrofolate => Folinic acid. Folinic acid <=> 5,10-Methenyltetrahydrofolate + H2O (R02300, EC 2.1.2.10). Catalysed by glycine cleavage system T protein (aminomethyltransferase): gcvT.
  Folinic acid => 5,10-Methenyltetrahydrofolate. ATP + Folinic acid + H+ <=> ADP + Orthophosphate + 5,10-Methenyltetrahydrofolate (R02301, EC 6.3.3.2). Catalysed by 5-formyltetrahydrofolate cyclo-ligase: O5O44_02480.
  5,10-Methenyltetrahydrofolate => Tetrahydrofolate. 5'-Phosphoribosylglycinamide + 5,10-Methenyltetrahydrofolate + H2O <=> 5'-Phosphoribosyl-N-formylglycinamide + Tetrahydrofolate (R04326, EC 2.1.2.2). Catalysed by phosphoribosylglycinamide formyltransferase 1: O5O44_00910.
  10-Formyltetrahydrofolate => Tetrahydrofolate. 10-Formyltetrahydrofolate + H2O <=> Formate + Tetrahydrofolate (R00944, EC 3.5.1.10). Catalysed by formyltetrahydrofolate deformylase: purU (O5O44_06305).
  10-Formyltetrahydrofolate <=> Tetrahydrofolate. 10-Formyltetrahydrofolate + 5'-Phosphoribosylglycinamide <=> Tetrahydrofolate + 5'-Phosphoribosyl-N-formylglycinamide (R04325, EC 2.1.2.2). Catalysed by phosphoribosylglycinamide formyltransferase 1: O5O44_00910.
  10-Formyltetrahydrofolate <=> Tetrahydrofolate. 10-Formyltetrahydrofolate + 1-(5'-Phosphoribosyl)-5-amino-4-imidazolecarboxamide <=> Tetrahydrofolate + 1-(5'-Phosphoribosyl)-5-formamido-4-imidazolecarboxamide (R04560, EC 2.1.2.3). Catalysed by phosphoribosylaminoimidazolecarboxamide formyltransferase / IMP cyclohydrolase: purH (O5O44_14870).
  Folate => Tetrahydrofolate. Tetrahydrofolate + 2 NAD+ <=> Folate + 2 NADH + 2 H+ (R00937, EC 1.5.1.3). Catalysed by dihydrofolate reductase: O5O44_15960.
  Folate => Tetrahydrofolate. Tetrahydrofolate + 2 NADP+ <=> Folate + 2 NADPH + 2 H+ (R00940, EC 1.5.1.3). Catalysed by dihydrofolate reductase: O5O44_15960.
  Folate <=> Dihydrofolate. Dihydrofolate + NAD+ <=> Folate + NADH + H+ (R02235, EC 1.5.1.3). Catalysed by dihydrofolate reductase: O5O44_15960.
  Folate <=> Dihydrofolate. Dihydrofolate + NADP+ <=> Folate + NADPH + H+ (R02236, EC 1.5.1.3). Catalysed by dihydrofolate reductase: O5O44_15960.

[Other genes on the map]
  gcvP (O5O44_03940): aminomethyl-transferring glycine dehydrogenase [K00281; EC 1.4.4.2]
  lpdA (O5O44_08065): dihydrolipoyl dehydrogenase [K00382; EC 1.8.1.4]
  lpdA (O5O44_11330): dihydrolipoyl dehydrogenase [K00382; EC 1.8.1.4]
  gcvH (O5O44_16295): glycine cleavage system H protein [K02437]

Name of this pathway: One carbon pool by folate - Algibacter luteus
KEGG pathway alut00670
Class: Metabolism > Metabolism of cofactors and vitamins

[Modules complete in this genome]
  C1-unit interconversion, prokaryotes (M00140)
  Glycine cleavage system (M00621)
